Organism: Leishmania major. Proteins placed by automatic annotation (unreviewed entries).

Member: triose-phosphate isomerase (EC 5.3.1.1). Genes: LMJF_24_0850 (Q4QAP8)
  D-glyceraldehyde 3-phosphate = dihydroxyacetone phosphate [RHEA:18585]
Member: phosphoenolpyruvate carboxykinase (ATP) (EC 4.1.1.49). Genes: LMJF_27_1805 (E9ADF8), LMJF_27_1810 (E9ADF9)
  oxaloacetate + ATP = phosphoenolpyruvate + ADP + CO2 [RHEA:18617]

Pathway: gluconeogenesis (carbohydrate biosynthesis) in Leishmania major.
